Fatty acid biosynthesis in Pedobacter westerhofensis

Class: Lipid metabolism. Proteins placed by automatic annotation (unreviewed entries).

Member: enoyl-[acyl-carrier-protein] reductase (NADH) (EC 1.3.1.9); trans-2-enoyl-CoA reductase (NAD(+)) (EC 1.3.1.44). Genes: fabV (SAMN06265348_111136, A0A521FCU2)
  a 2,3-saturated acyl-[ACP] + NAD(+) = a (2E)-enoyl-[ACP] + NADH + H(+) [RHEA:10240]
  a 2,3-saturated acyl-CoA + NAD(+) = a (2E)-enoyl-CoA + NADH + H(+) [RHEA:18177]
Member: beta-ketoacyl-[acyl-carrier-protein] synthase III (EC 2.3.1.180). Genes: fabH (SAMN06265348_102411, A0A521BM47), fabH (SAMN06265348_103172, A0A521C2S3)
  malonyl-[ACP] + acetyl-CoA + H(+) = 3-oxobutanoyl-[ACP] + CO2 + CoA [RHEA:12080]
Member: 3-oxoacyl-[acyl-carrier-protein] reductase (EC 1.1.1.100). Genes: SAMN06265348_105186 (A0A521DC62)
  a (3R)-hydroxyacyl-[ACP] + NADP(+) = a 3-oxoacyl-[ACP] + NADPH + H(+) [RHEA:17397]
Member: beta-ketoacyl-[acyl-carrier-protein] synthase I (EC 2.3.1.41); beta-ketoacyl-[acyl-carrier-protein] synthase II (EC 2.3.1.179). Genes: SAMN06265348_106356 (A0A521DYA9), SAMN06265348_110126 (A0A521F4H0)
  a fatty acyl-[ACP] + malonyl-[ACP] + H(+) = a 3-oxoacyl-[ACP] + holo-[ACP] + CO2 [RHEA:22836]
  (9Z)-hexadecenoyl-[ACP] + malonyl-[ACP] + H(+) = 3-oxo-(11Z)-octadecenoyl-[ACP] + holo-[ACP] + CO2 [RHEA:55040]
Other members. Genes: SAMN06265348_103173 (A0A521C321), acpP (SAMN06265348_106357, A0A521DXZ8)
